GPI: predicted functional interactions
Reactome functional interaction network. Organism: Homo sapiens.

GPI has a predicted functional interaction (classifier score) with ANXA5 (0.89), BAG3 (0.91), CLIC1 (0.89), CUL3 (0.89), ENO1 (0.98), ENO3 (0.96), HSPA1A (0.89), HSPA8 (0.93), MAPT (0.91), PCNA (0.89), PFKL (0.88), PGK1 (0.90), PKM (0.89), RPA1 (0.88), SOD1 (0.95), TPI1 (0.99), WDR5 (0.88).